Organism: Davidia involucrata
Source: MapMan bin assignment (PLAZA 5.0)

Genes assigned to this bin (7):
Dinv31449, Dinv37188, Dinv44528, Dinv01577, Dinv35620, Dinv42836, Dinv01580

MapMan bin: Protein homeostasis > protein quality control > cytosolic  Hsp70 chaperone system > chaperone (Hsp70)
Identifier: 19.1.5.1
Parent bin: Protein homeostasis > protein quality control > cytosolic  Hsp70 chaperone system
